Pentose phosphate pathway in Asanoa ferruginea

Class: Carbohydrate degradation. Proteins placed by automatic annotation (unreviewed entries).

Sub-pathway: D-glyceraldehyde 3-phosphate and beta-D-fructose 6-phosphate from D-ribose 5-phosphate and D-xylulose 5-phosphate (non-oxidative stage)
Step 2 of 3: transaldolase (EC 2.2.1.2). Genes: tal (DFJ67_7101, A0A3D9ZUH6), tal (DFJ67_8027, A0A3D9ZXK4)
  D-sedoheptulose 7-phosphate + D-glyceraldehyde 3-phosphate = D-erythrose 4-phosphate + beta-D-fructose 6-phosphate [RHEA:17053]

Sub-pathway: D-ribulose 5-phosphate from D-glucose 6-phosphate (oxidative stage)
Step 1 of 3: glucose-6-phosphate dehydrogenase (NADP(+)) (EC 1.1.1.49); glucose-6-phosphate dehydrogenase [NAD(P)(+)] (EC 1.1.1.363). Genes: zwf (DFJ67_8029, A0A3D9ZY65), zwf (DFJ67_7882, A0A3D9ZYT9), zwf (DFJ67_8426, A0A3D9ZZ03)
  D-glucose 6-phosphate + NADP(+) = 6-phospho-D-glucono-1,5-lactone + NADPH + H(+) [RHEA:15841]
Step 2 of 3: 6-phosphogluconolactonase (EC 3.1.1.31). Genes: pgl (DFJ67_8031, A0A3D9ZXT3)
  6-phospho-D-glucono-1,5-lactone + H2O = 6-phospho-D-gluconate + H(+) [RHEA:12556]
Step 3 of 3: phosphogluconate dehydrogenase (NADP(+)-dependent, decarboxylating) (EC 1.1.1.44). Genes: DFJ67_6456 (A0A3D9ZV76)
  6-phospho-D-gluconate + NADP(+) = D-ribulose 5-phosphate + CO2 + NADPH [RHEA:10116]
